L-threonine biosynthesis in Dolosigranulum pigrum ATCC 51524

Class: Amino-acid biosynthesis. Proteins placed by automatic annotation (unreviewed entries).

Sub-pathway: L-threonine from L-aspartate
Step 1 of 5: aspartate kinase (EC 2.7.2.4). Genes: HMPREF9703_01265 (H3NFD4)
  L-aspartate + ATP = 4-phospho-L-aspartate + ADP [RHEA:23776]
Step 3 of 5: homoserine dehydrogenase (EC 1.1.1.3). Genes: HMPREF9703_01267 (H3NFD6)
  L-homoserine + NADP(+) = L-aspartate 4-semialdehyde + NADPH + H(+) [RHEA:15761]
Step 4 of 5: homoserine kinase (EC 2.7.1.39). Genes: thrB (HMPREF9703_01263, H3NFD2)
  L-homoserine + ATP = O-phospho-L-homoserine + ADP + H(+) [RHEA:13985]
